Organism: Sulfurimonas sediminis. Proteins placed by automatic annotation (unreviewed entries).

Sub-pathway: sulfite from sulfate
Step 1 of 3: sulfate adenylyltransferase (EC 2.7.7.4). Genes: cysN (FJR45_01335, A0A7M1AYY5), cysD (FJR45_01235, A0A7M1AZ68), cysN (FJR45_01220, A0A7M1B4M8)
  sulfate + ATP + H(+) = adenosine 5'-phosphosulfate + diphosphate [RHEA:18133]
Step 2 of 3: adenylyl-sulfate kinase (EC 2.7.1.25). Genes: cysC (FJR45_01210, A0A7M1AYW1), cysC (FJR45_01215, A0A7M1AYW4)
  adenosine 5'-phosphosulfate + ATP = 3'-phosphoadenylyl sulfate + ADP + H(+) [RHEA:24152]

Pathway: hydrogen sulfide biosynthesis (sulfur metabolism) in Sulfurimonas sediminis.
